EMBL GEMs Bacillus krulwichiae AM31D: Transport, Outer Membrane
Organism: Bacillus krulwichiae AM31D
20 reactions and 1 gene.
The model file names no subsystems; reactions are grouped by the subsystem or pathway that their identifiers have in BiGG, VMH, KEGG or MetaCyc, so a group may be only a fragment of its pathway.

1. Ketogluconate transport via diffusion  extracellular to periplasm
   2-Dehydro-D-gluconate [extracellular space] <-> 2-Dehydro-D-gluconate [periplasm]

2. 3-methylbutanoic acid transport via diffusion (extracellular to periplasm)
   3-Methylbutanoic acid [extracellular space] <-> 3-Methylbutanoic acid [periplasm]
   Genes: WP_066159385.1

3. 4-hydroxybenzaldehyde transport via diffusion (extracellular to periplasm)
   4-Hydroxybenzaldehyde [extracellular space] <-> 4-Hydroxybenzaldehyde [periplasm]
   Genes: WP_066159385.1

4. 4-Hydroxybenzoate transport (extracellular)
   4-Hydroxybenzoate [extracellular space] <-> 4-Hydroxybenzoate [periplasm]
   Genes: WP_066159385.1

5. Benzyl alcohol transport via diffusion (extraorganism to periplasm)
   Benzyl alcohol [periplasm] <-> Benzyl alcohol [extracellular space]
   Genes: WP_066159385.1

6. Benzoate transport via diffusion (extracellular to periplasm)
   Benzoate [extracellular space] <-> Benzoate [periplasm]
   Genes: WP_066159385.1

7. Catechol transport via diffusion  extracellular to periplasm
   Catechol [extracellular space] <-> Catechol [periplasm]

8. Deoxycytidine transport via diffusion (extracellular to periplasm)
   Deoxycytidine [extracellular space] <-> Deoxycytidine [periplasm]

9. Fe-enterobactin transport via ton system (extracellular)
   Fe-enterobactin [extracellular space] + H+ [periplasm] -> H+ [cytosol] + Fe-enterobactin [periplasm]

10. Guanine transport via diffusion (extracellular to periplasm)
   Guanine [extracellular space] <-> Guanine [periplasm]
   Genes: WP_066159385.1

11. Hexadecanoate transport via facilitated irreversible diffusion (extracellular to periplasm)
   Hexadecanoate (n-C16:0) [extracellular space] -> Hexadecanoate (n-C16:0) [periplasm]

12. Hexadecenoate transport via facilitated irreversible diffusion (extracellular to periplasm)
   Hexadecenoate (n-C16:1) [extracellular space] -> Hexadecenoate (n-C16:1) [periplasm]

13. 4-hydroxyphenylacetate transport via diffusion (extracellular to periplasm)
   4-Hydroxyphenylacetate [extracellular space] <-> 4-Hydroxyphenylacetate [periplasm]

14. Nitrogen exchange, diffusion (extra-organism to periplasm)
   Nitrogen [extracellular space] <-> Nitrogen [periplasm]
   Genes: WP_066159385.1

15. Octadecenoate (n-C18:1) transport via facilitated irreversible diffusion (extracellular to periplasm)
   Octadecenoate (n-C18:1) [extracellular space] -> Octadecenoate (n-C18:1) [periplasm]

16. Oxalate:Formate antiporter (extracellular to periplasm)
   Oxalate [extracellular space] <-> Oxalate [periplasm]
   Genes: WP_066159385.1

17. Toluene  outer membrane porin transport
   Toluene [extracellular space] <-> Toluene [periplasm]
   Genes: WP_066159385.1

18. Tetradecanoate transport via facilitated irreversible diffusion (extracellular to periplasm)
   Tetradecanoate (n-C14:0) [extracellular space] -> Tetradecanoate (n-C14:0) [periplasm]

19. Tetradecenoate transport via facilitated irreversible diffusion (extracellular to periplasm)
   Tetradecenoate (n-C14:1) [extracellular space] -> Tetradecenoate (n-C14:1) [periplasm]

20. Uridine transport via diffusion (extracellular to periplasm)
   Uridine [extracellular space] <-> Uridine [periplasm]